One subsystem of EMBL GEMs Roseovarius tolerans DSM 11457, a genome-scale metabolic model of Roseovarius tolerans DSM 11457: 10 reactions and 11 genes.
The model file names no subsystems; reactions are grouped by the subsystem or pathway that their identifiers have in BiGG, VMH, KEGG or MetaCyc, so a group may be only a fragment of its pathway.

- Acetate + ATP <=> Acetyl phosphate + ADP in the cytosol. Acetate kinase (EC 2.7.2.15), encoded by WP_074784808.1 or WP_074787910.1.
- Acetate + ATP + CoA => Acetyl-CoA + AMP + Diphosphate in the cytosol. Acetyl-CoA synthetase (EC 6.2.1.1), encoded by WP_074786135.1 or (WP_074784235.1 and WP_083398055.1).
- Acetate + Succinyl-CoA <=> Acetyl-CoA + Succinate in the cytosol. Succinyl-CoA:acetate CoA transferase (EC 2.8.3.18), no gene assigned.
- Acetol + H+ + NADPH => (S)-Propane-1,2-diol + NADP+ in the cytosol. Aldose reductase (acetol), no gene assigned.
- L-Lactate <=> D-Lactate in the cytosol. Lactate racemase (EC 5.1.2.1), no gene assigned.
- Reduced glutathione + D-Lactaldehyde + NAD+ <=> H+ + (R)-S-Lactoylglutathione + NADH in the cytosol. D-Lactaldehyde NAD+ oxidoreductase (glutathione-formylating), encoded by WP_074786070.1.
- H+ + Oxaloacetate => CO2 + Pyruvate in the cytosol. Oxaloacetate decarboxylase (EC 4.1.1.3), encoded by WP_074788264.1.
- H+ + Pyruvate => Acetaldehyde + CO2 in the cytosol. Pyruvate decarboxylase (EC 4.1.1.1), encoded by WP_074785230.1.
- Acetaldehyde + H+ + NADH => Ethanol + NAD+ in the cytosol. Alcohol dehydrogenase  reverse rxn  acetaldehyde   ethanol (EC 1.1.1.71), encoded by WP_050660993.1 or WP_074784329.1 or WP_074787708.1.
- Ethanol + NAD+ <=> Acetaldehyde + H+ + NADH in the cytosol. Alcohol dehydrogenase (ethanol) (EC 1.1.1.71), encoded by WP_050660993.1 or WP_074784329.1 or WP_074786070.1 or WP_074787708.1.

Subsystem: Pyruvate metabolism